One subsystem of AGORA2 Tatumella ptyseos ATCC 33301, a genome-scale metabolic model of Tatumella ptyseos ATCC 33301, version 2.01: 3 reactions and 2 genes.

- 6,7-dihydrobiopterin + H+ + NADH => NAD+ + 5,6,7,8-tetrahydrobiopterin in the cytosol. 6, 7-Dihydropteridine Reductase (EC 1.5.1.34), encoded by g.206562.CDS.1207.
- GTP + H2O => 7,8-dihydroneopterin 3-triphosphate(4-) + Formate + H+ in the cytosol. GTP Cyclohydrolase I (EC 3.5.4.16), encoded by g.206562.CDS.25.
- 6,7-dihydrobiopterin + H+ + NADPH => NADP+ + 5,6,7,8-tetrahydrobiopterin in the cytosol. NADPH:6, 7-Dihydropteridine Oxidoreductase Ec:1.5.1.34, encoded by g.206562.CDS.1207.

Genes: g.206562.CDS.1207, g.206562.CDS.25

Subsystem: Tetrahydrobiopterin metabolism